Organism: Nitrosovibrio tenuis. Proteins placed by automatic annotation (unreviewed entries).

Member: preQ1 synthase (EC 1.7.1.13). Genes: queF (SAMN05216387_101362, A0A1H7GRD7)
  7-aminomethyl-7-carbaguanine + 2 NADP(+) = 7-cyano-7-carbaguanine + 2 NADPH + 3 H(+) [RHEA:13409]
Member: tRNA-guanosine(34) preQ1 transglycosylase (EC 2.4.2.29). Genes: tgt (SAMN05216387_101212, A0A1H7G8W4)
  7-aminomethyl-7-carbaguanine + guanosine(34) in tRNA = 7-aminomethyl-7-carbaguanosine(34) in tRNA + guanine [RHEA:24104]
Member: S-adenosylmethionine:tRNA ribosyltransferase-isomerase (EC 2.4.99.17). Genes: queA (SAMN05216387_101211, A0A1H7GDI8)
  7-aminomethyl-7-carbaguanosine(34) in tRNA + S-adenosyl-L-methionine = epoxyqueuosine(34) in tRNA + adenine + L-methionine + 2 H(+) [RHEA:32155]
Member: epoxyqueuosine reductase (EC 1.17.99.6). Genes: queG (SAMN05216387_10194, A0A1H7FVN0)
  epoxyqueuosine(34) in tRNA + AH2 = queuosine(34) in tRNA + A + H2O [RHEA:32159]

Pathway: tRNA-queuosine biosynthesis (trna modification) in Nitrosovibrio tenuis.
